Pyruvate metabolism in Lachnospiraceae nov ERR2230113
Subsystem of AGORA2 Lachnospiraceae nov ERR2230113, a genome-scale metabolic model of Lachnospiraceae nov ERR2230113, version 2.01. It holds 18 reactions and 46 genes.
Reactions are grouped by the subsystem they have in other AGORA2 strains.

reaction | equation | compartment | EC | gene rule | PMID
acetaldehyde dehydrogenase (acetylating) | Acetaldehyde + CoA + NAD+ ⇌ Acetyl-CoA + H+ + NADH | cytoplasm | 1.2.1.10 | ERR2230113.contigs.RAST.CDS.4397 or ERR2230113.contigs.RAST.CDS.4409 or ERR2230113.contigs.RAST.CDS.2659 | -
Acetyl-CoA:carbon-dioxide ligase (ADP-forming) | Acetyl-CoA + Carboxybiotin-carboxyl-carrier protein → Holocarboxylase (biotin covalent bound to Lys residue of apoC) + Malonyl-CoA | cytoplasm | 6.4.1.2 | ERR2230113.contigs.RAST.CDS.5316 and (ERR2230113.contigs.RAST.CDS.1777 or ERR2230113.contigs.RAST.CDS.5316) | -
Pyruvate-flavodoxin oxidoreductase (EC 1.2.7.-) | Acetyl-CoA + CO2 + Reduced ferredoxin ⇌ CoA + Oxidized ferredoxin + H+ + Pyruvate | cytoplasm | 1.2.7.1 | ERR2230113.contigs.RAST.CDS.4693 | -
pyruvate formate lyase | CoA + Pyruvate → Acetyl-CoA + Formate | cytoplasm | 2.3.1.54 | ERR2230113.contigs.RAST.CDS.4974 or ERR2230113.contigs.RAST.CDS.4973 or ERR2230113.contigs.RAST.CDS.4504 or ERR2230113.contigs.RAST.CDS.3842 or ERR2230113.contigs.RAST.CDS.4285 or ERR2230113.contigs.RAST.CDS.4398 or ERR2230113.contigs.RAST.CDS.4399 or ERR2230113.contigs.RAST.CDS.3841 or ERR2230113.contigs.RAST.CDS.4972 or ERR2230113.contigs.RAST.CDS.4505 or ERR2230113.contigs.RAST.CDS.4286 | -
phosphotransacetylase | Acetyl-CoA + phosphate ⇌ Acetyl phosphate + CoA | cytoplasm | 2.3.1.8 | ERR2230113.contigs.RAST.CDS.5883 or ERR2230113.contigs.RAST.CDS.226 | -
acetate kinase | Acetate + ATP ⇌ Acetyl phosphate + ADP | cytoplasm | 2.7.2.1 | ERR2230113.contigs.RAST.CDS.3853 or ERR2230113.contigs.RAST.CDS.273 or ERR2230113.contigs.RAST.CDS.5882 | -
acylphosphatase (2) | Acetyl phosphate + H2O → Acetate + H+ + phosphate | cytoplasm | 3.6.1.7 | ERR2230113.contigs.RAST.CDS.2073 | -
alcohol dehydrogenase (glycerol) | D-Glyceraldehyde + H+ + NADH ⇌ Glycerol + NAD+ | cytoplasm | 1.1.1.1 | ERR2230113.contigs.RAST.CDS.1839 or ERR2230113.contigs.RAST.CDS.4826 or ERR2230113.contigs.RAST.CDS.897 or ERR2230113.contigs.RAST.CDS.5190 or ERR2230113.contigs.RAST.CDS.2661 or ERR2230113.contigs.RAST.CDS.3144 or ERR2230113.contigs.RAST.CDS.2659 or ERR2230113.contigs.RAST.CDS.5000 or ERR2230113.contigs.RAST.CDS.3821 | -
alcohol dehydrogenase (butanol) | butanol + NAD+ ⇌ Butanal + H+ + NADH | cytoplasm | 1.1.1.- | unknown gene and (ERR2230113.contigs.RAST.CDS.4588 or ERR2230113.contigs.RAST.CDS.5526 or ERR2230113.contigs.RAST.CDS.4302) | -
Dihydroxyacetone phosphotransferase | glycerone + Phosphoenolpyruvate → Dihydroxyacetone phosphate + Pyruvate | cytoplasm | 2.7.1.121 | ERR2230113.contigs.RAST.CDS.1368 or ERR2230113.contigs.RAST.CDS.1368 or ERR2230113.contigs.RAST.CDS.1369 or ERR2230113.contigs.RAST.CDS.5773 or ERR2230113.contigs.RAST.CDS.5772 or ERR2230113.contigs.RAST.CDS.1370 | -
Methylglyoxal Synthase | Dihydroxyacetone phosphate → methylglyoxal + phosphate | cytoplasm | 4.2.3.3 | ERR2230113.contigs.RAST.CDS.3760 or ERR2230113.contigs.RAST.CDS.2390 | -
Lactoylglutathione Lyase | Reduced glutathione + methylglyoxal → (R)-S-lactoylglutathionate(1-) | cytoplasm | 4.4.1.5 | ERR2230113.contigs.RAST.CDS.3080 | -
Hydroxyacylglutathione Hydrolase | H2O + (R)-S-lactoylglutathionate(1-) → Reduced glutathione + H+ + D-lactate | cytoplasm | 3.1.2.6 | ERR2230113.contigs.RAST.CDS.2505 | -
Lactaldehyde Dehydrogenase | H2O + (S)-lactaldehyde + NAD+ → 2 H+ + L-lactate + NADH | cytoplasm | 1.2.1.22 | ERR2230113.contigs.RAST.CDS.2660 | -
L-Lactate dehydrogenase, irreversible | 2 Ferricytochrome c + L-lactate → 2 Ferrocytochrome C + 2 H+ + Pyruvate | cytoplasm | - | ERR2230113.contigs.RAST.CDS.2219 | -
L-Lactate dehydrogenase (ubiquinone) | L-lactate + Ubiquinone-8 → Pyruvate + Ubiquinol-8 | cytoplasm | 1.1.2.3 | ERR2230113.contigs.RAST.CDS.2219 | -
L-Lactate dehydrogenase (menaquinone) | L-lactate + Menaquinone 8 → Menaquinol 8 + Pyruvate | cytoplasm | 1.1.2.3 | ERR2230113.contigs.RAST.CDS.2219 | -
Malic Enzyme (NADP) | L-malate + NADP+ → CO2 + NADPH + Pyruvate | cytoplasm | 1.1.1.40 | ERR2230113.contigs.RAST.CDS.672 | -

Genes: ERR2230113.contigs.RAST.CDS.4397, ERR2230113.contigs.RAST.CDS.4409, ERR2230113.contigs.RAST.CDS.2659, ERR2230113.contigs.RAST.CDS.5316, ERR2230113.contigs.RAST.CDS.1777, ERR2230113.contigs.RAST.CDS.3853, ERR2230113.contigs.RAST.CDS.273, ERR2230113.contigs.RAST.CDS.5882, ERR2230113.contigs.RAST.CDS.2073, ERR2230113.contigs.RAST.CDS.1839, ERR2230113.contigs.RAST.CDS.4826, ERR2230113.contigs.RAST.CDS.897, ERR2230113.contigs.RAST.CDS.5190, ERR2230113.contigs.RAST.CDS.2661, ERR2230113.contigs.RAST.CDS.3144, ERR2230113.contigs.RAST.CDS.5000, ERR2230113.contigs.RAST.CDS.3821, ERR2230113.contigs.RAST.CDS.4588, ERR2230113.contigs.RAST.CDS.5526, ERR2230113.contigs.RAST.CDS.4302, ERR2230113.contigs.RAST.CDS.1368, ERR2230113.contigs.RAST.CDS.1369, ERR2230113.contigs.RAST.CDS.5773, ERR2230113.contigs.RAST.CDS.5772, ERR2230113.contigs.RAST.CDS.1370, ERR2230113.contigs.RAST.CDS.2505, ERR2230113.contigs.RAST.CDS.2660, ERR2230113.contigs.RAST.CDS.3080, ERR2230113.contigs.RAST.CDS.2219, ERR2230113.contigs.RAST.CDS.672, ERR2230113.contigs.RAST.CDS.3760, ERR2230113.contigs.RAST.CDS.2390, ERR2230113.contigs.RAST.CDS.4974, ERR2230113.contigs.RAST.CDS.4973, ERR2230113.contigs.RAST.CDS.4504, ERR2230113.contigs.RAST.CDS.3842, ERR2230113.contigs.RAST.CDS.4285, ERR2230113.contigs.RAST.CDS.4398, ERR2230113.contigs.RAST.CDS.4399, ERR2230113.contigs.RAST.CDS.3841, ERR2230113.contigs.RAST.CDS.4972, ERR2230113.contigs.RAST.CDS.4505, ERR2230113.contigs.RAST.CDS.4286, ERR2230113.contigs.RAST.CDS.4693, ERR2230113.contigs.RAST.CDS.5883, ERR2230113.contigs.RAST.CDS.226